Path2Models BMID000000140253: Pyruvate metabolism
Organism: Rahnella sp. (strain Y9602)
41 reactions and 58 genes.
The model assigns no subsystems; reactions are grouped by the KEGG pathway of their KEGG reaction, so a group may be only a fragment of its pathway. Arrows are two-way because the pipeline did not curate directions.

- CoA + acetyl phosphate(2-) <-> acetyl-CoA(4-) + phosphate in the intracellular. acetyl-CoA:phosphate acetyltransferase (EC 2.3.1.8), encoded by Rahaq_1251.
- dihydrolipoylprotein + acetyl-CoA(4-) <-> CoA + [Dihydrolipoyllysine-residue acetyltransferase] S-acetyldihydrolipoyllysine in the intracellular. acetyl-CoA:enzyme N6-(dihydrolipoyl)lysine S-acetyltransferase (EC 2.3.1.12), encoded by Rahaq_3704 or Rahaq_3703 or Rahaq_3705.
- H(+) + [Dihydrolipoyllysine-residue acetyltransferase] S-acetyldihydrolipoyllysine + Thiamine diphosphate <-> 2-Hydroxyethyl-ThPP + Enzyme N6-(lipoyl)lysine in the intracellular. R03270 (EC 1.2.4.1), encoded by Rahaq_3705 or Rahaq_3703 or Rahaq_3704.
- H(+) + H(+) + pyruvate + Thiamine diphosphate <-> CO(2) + 2-Hydroxyethyl-ThPP in the intracellular. pyruvate:thiamin diphosphate acetaldehydetransferase (decarboxylating) (EC 1.2.4.1, 2.2.1.6, 4.1.1.1), encoded by Rahaq_3705 or Rahaq_3742 or Rahaq_3743 or Rahaq_3858 or Rahaq_4274 or Rahaq_4275 or Rahaq_3703 or Rahaq_3704.
- CO(2) + ADP + phosphoenolpyruvate <-> ATP + oxaloacetate in the intracellular. ATP:oxaloacetate carboxy-lyase (transphosphorylating;phosphoenolpyruvate-forming) (EC 4.1.1.49), encoded by Rahaq_0256 or Rahaq_4301.
- H(+) + NADH(2-) + oxaloacetate <-> NAD(+) + (S)-malate in the intracellular. (S)-malate:NAD+ oxidoreductase (EC 1.1.1.299, 1.1.1.37, 1.1.1.38), encoded by Rahaq_0465.
- H2O + fumarate(2-) <-> (S)-malate in the intracellular. (S)-malate hydro-lyase (fumarate-forming) (EC 4.2.1.2), encoded by Rahaq_2205 or Rahaq_5029.
- NAD(+) + (S)-malate <-> NADH(2-) + CO(2) + pyruvate in the intracellular. (S)-malate:NAD+ oxidoreductase (decarboxylating) (EC 1.1.1.38, 1.1.1.39, 1.1.1.40, 4.1.1.3), encoded by Rahaq_1422 or Rahaq_5027 or Rahaq_1086.
- H(+) + oxaloacetate + phosphate <-> CO(2) + H2O + phosphoenolpyruvate in the intracellular. phosphate:oxaloacetate carboxy-lyase (adding phosphate;phosphoenolpyruvate-forming) (EC 4.1.1.31), encoded by Rahaq_4301 or Rahaq_0256.
- CO(2) + pyruvate + NADPH <-> NADP(+) + (S)-malate in the intracellular. (S)-Malate:NADP+ oxidoreductase(oxaloacetate-decarboxylating) (EC 1.1.1.38, 1.1.1.39, 1.1.1.40, 4.1.1.3), encoded by Rahaq_1086.
- H(+) + FAD + (S)-malate <-> H(+) + FADH2 + oxaloacetate in the intracellular. (S)-Malate:(acceptor) oxidoreductase (EC 1.1.5.4, 1.1.99.16), encoded by Rahaq_0126.
- pyruvate + (S)-malate <-> (S)-lactate + oxaloacetate in the intracellular. (S)-Lactate:oxaloacetate oxidoreductase (EC 1.1.99.7), encoded by Rahaq_3244 or Rahaq_4854.
- H(+) + NADH(2-) + pyruvate <-> (S)-lactate + NAD(+) in the intracellular. (S)-Lactate:NAD+ oxidoreductase (EC 1.1.1.27), encoded by Rahaq_3244 or Rahaq_4854.
- H2O + (S)-lactaldehyde + NAD(+) <-> 2 H(+) + NADH(2-) + (S)-lactate in the intracellular. (S)-lactaldehyde:NAD+ oxidoreductase (EC 1.2.1.-, 1.2.1.21, 1.2.1.22), encoded by Rahaq_4770.
- 2 H(+) + pyruvate + 2 ferrocytochrome c <-> (S)-lactate + 2 ferricytochrome c in the intracellular. (S)-Lactate:ferricytochrome-c 2-oxidoreductase (EC 1.1.2.3), encoded by Rahaq_4854 or Rahaq_3244.
- H(+) + NADH(2-) + Enzyme N6-(lipoyl)lysine <-> dihydrolipoylprotein + NAD(+) in the intracellular. enzyme N6-(dihydrolipoyl)lysine:NAD+ oxidoreductase (EC 1.8.1.4), encoded by Rahaq_3703 or Rahaq_3148 or Rahaq_3149 or Rahaq_3704 or Rahaq_3705.
- H(+) + NADH(2-) + acetyl-CoA(4-) <-> CoA + acetaldehyde + NAD(+) in the intracellular. acetaldehyde:NAD+ oxidoreductase (CoA-acetylating) (EC 1.2.1.10), encoded by Rahaq_2642.
- H2O + methylglyoxal + NAD(+) <-> 2 H(+) + NADH(2-) + pyruvate in the intracellular. pyruvaldehyde:NAD+ oxidoreductase (EC 1.2.1.22, 1.2.1.23, 1.2.1.8), encoded by Rahaq_4770.
- H(+) + NADH(2-) + pyruvate <-> (R)-lactate + NAD(+) in the intracellular. (R)-Lactate:NAD+ oxidoreductase (EC 1.1.1.28), encoded by Rahaq_2088 or Rahaq_3073.
- H(+) + (R)-lactate + glutathione <-> (R)-S-lactoylglutathionate(1-) + H2O in the intracellular. (R)-S-Lactoylglutathione hydrolase (EC 3.1.2.6), encoded by Rahaq_0918.
- methylglyoxal + glutathione <-> (R)-S-lactoylglutathionate(1-) in the intracellular. (R)-S-Lactoylglutathione methylglyoxal-lyase (isomerizing) (EC 4.4.1.5), encoded by Rahaq_2779.
- H(+) + NADH(2-) + methylglyoxal <-> NAD(+) + (R)-lactaldehyde in the intracellular. (R)-Lactaldehyde:NAD+ oxidoreductase (EC 1.1.1.21, 1.1.1.78, 1.1.1.79), encoded by Rahaq_1691.
- pyruvate + ATP <-> H(+) + ADP + phosphoenolpyruvate in the intracellular. ATP:pyruvate 2-O-phosphotransferase (EC 2.7.1.40), encoded by Rahaq_1996 or Rahaq_2790 or Rahaq_1039 or Rahaq_2805.
- H2O + pyruvate + ATP <-> 2 H(+) + AMP + phosphoenolpyruvate + phosphate in the intracellular. ATP:pyruvate,water phosphotransferase (EC 2.7.9.2), encoded by Rahaq_2805 or Rahaq_1996 or Rahaq_2790.
- pyruvate + ribonucleoside triphosphate <-> ribonucleoside diphosphate + phosphoenolpyruvate in the intracellular. NTP:pyruvate O2-phosphotransferase (EC 2.7.1.40), encoded by Rahaq_1996 or Rahaq_2790 or Rahaq_2805.
- H(+) + oxaloacetate + GTP <-> CO(2) + GDP(2-) + phosphoenolpyruvate in the intracellular. GTP:oxaloacetate carboxy-lyase (adding GTP;phosphoenolpyruvate-forming) (EC 4.1.1.32), encoded by Rahaq_0256 or Rahaq_4301.
- H2O + pyruvate + Ubiquinone <-> CO(2) + acetate + Ubiquinol in the intracellular. pyruvate:ubiquinone oxidoreductase (EC 1.2.5.1), encoded by Rahaq_1435.
- acetyl phosphate(2-) + ADP <-> acetate + ATP in the intracellular. ATP:acetate phosphotransferase (EC 2.7.2.1, 2.7.2.15), encoded by Rahaq_1252.
- H(+) + acetate + ATP <-> diphosphate(3-) + acetyl AMP in the intracellular. ATP:acetate adenylyltransferase (EC 6.2.1.1), encoded by Rahaq_0385.
- H(+) + AMP + acetyl-CoA(4-) <-> CoA + acetyl AMP in the intracellular. acetyl adenylate:CoA acetyltransferase (EC 6.2.1.1), encoded by Rahaq_0385.
- acetyl phosphate(2-) + phosphate <-> diphosphate(3-) + acetate in the intracellular. diphosphate:acetate phosphotransferase (EC 2.7.2.12), encoded by Rahaq_1252.
- H2O + acetyl phosphate(2-) <-> H(+) + acetate + phosphate in the intracellular. Acetyl phosphate phosphohydrolase (EC 3.6.1.7), encoded by Rahaq_1562.
- CoA + acetate + ATP <-> acetyl-CoA(4-) + ADP + phosphate in the intracellular. Acetate:CoA ligase (ADP-forming) (EC 6.2.1.13), encoded by Rahaq_0385.
- H2O + acetyl-CoA(4-) + 3-methyl-2-oxobutanoate <-> H(+) + CoA + (2S)-2-isopropylmalate(2-) in the intracellular. acetyl-CoA:3-methyl-2-oxobutanoate C-acetyltransferase (thioester-hydrolysing, carboxymethyl-forming) (EC 2.3.3.13, 4.1.3.12), encoded by Rahaq_3010 or Rahaq_3746.
- CoA + pyruvate <-> acetyl-CoA(4-) + formate in the intracellular. Acetyl-CoA:formate C-acetyltransferase (EC 1.97.1.4, 2.3.1.54), encoded by Rahaq_1504 or Rahaq_2592 or Rahaq_4171 or Rahaq_3703 or Rahaq_3704 or Rahaq_3705.
- H2O + acetyl-CoA(4-) + glyoxylate <-> H(+) + CoA + (S)-malate in the intracellular. acetyl-CoA:glyoxylate C-acetyltransferase (thioester-hydrolysing, carboxymethyl-forming) (EC 2.3.3.9, 4.1.3.2), encoded by Rahaq_4115.
- H(+) + oxaloacetate + NADPH <-> NADP(+) + (S)-malate in the intracellular. (S)-malate:NADP+ oxidoreductase (EC 1.1.1.299, 1.1.1.82), encoded by Rahaq_0465.
- H(+) + malonyl-CoA(5-) + ADP + phosphate <-> acetyl-CoA(4-) + ATP + bicarbonate in the intracellular. Acetyl-CoA:carbon-dioxide ligase (ADP-forming) (EC 6.4.1.2), encoded by Rahaq_0879 or Rahaq_1230 or Rahaq_4019 or Rahaq_4020.
- H(+) + CO(2) + reduced ferredoxin + acetyl-CoA(4-) <-> CoA + oxidized ferredoxin + pyruvate in the intracellular. pyruvate:ferredoxin 2-oxidoreductase (CoA-acetylating) (EC 1.2.7.-, 1.2.7.1), encoded by Rahaq_1504 or Rahaq_2592 or Rahaq_3703 or Rahaq_3704 or Rahaq_3705 or Rahaq_4171 or Rahaq_2080.
- H(+) + CO(2) + phosphoenolpyruvate + IDP <-> ITP(3-) + oxaloacetate in the intracellular. ITP:oxaloacetate carboxy-lyase (adding ITP; phosphoenolpyruvate-forming) (EC 4.1.1.32, 4.1.1.49), encoded by Rahaq_0256 or Rahaq_4301.
- succinate(2-) + Ubiquinone <-> Ubiquinol + fumarate(2-) in the intracellular. Succinate:ubiquinone oxidoreductase (EC 1.3.5.1), encoded by Rahaq_0410 or Rahaq_0411 or Rahaq_0412 or Rahaq_0413 or Rahaq_2310 or Rahaq_3150 or Rahaq_3151 or Rahaq_3152 or Rahaq_3153 or Rahaq_5031.

Genes: Rahaq_3705, Rahaq_3742, Rahaq_3743, Rahaq_3858, Rahaq_4274, Rahaq_4275, Rahaq_3703, Rahaq_3704, Rahaq_3244, Rahaq_4854, Rahaq_1996, Rahaq_2790, Rahaq_1039, Rahaq_2805, Rahaq_3148, Rahaq_3149, Rahaq_0256, Rahaq_4301, Rahaq_2205, Rahaq_5029, Rahaq_0465, Rahaq_3010, Rahaq_3746, Rahaq_2642, Rahaq_1251, Rahaq_1252, Rahaq_4770, Rahaq_2779, Rahaq_2088, Rahaq_3073, Rahaq_0918, Rahaq_1422, Rahaq_5027, Rahaq_1086, Rahaq_1504, Rahaq_2592, Rahaq_4171, Rahaq_0126, Rahaq_4115, Rahaq_1435, Rahaq_0385, Rahaq_0879, Rahaq_1230, Rahaq_4019, Rahaq_4020, Rahaq_1691, Rahaq_1562, Rahaq_2080, Rahaq_0410, Rahaq_0411, Rahaq_0412, Rahaq_0413, Rahaq_2310, Rahaq_3150, Rahaq_3151, Rahaq_3152, Rahaq_3153, Rahaq_5031